PHAs Metabolism in Geodermatophilus ruber DSM 45317
Subsystem of EMBL GEMs Geodermatophilus ruber DSM 45317, a genome-scale metabolic model of Geodermatophilus ruber DSM 45317. It holds 14 reactions and 3 genes.
The model file names no subsystems; reactions are grouped by the subsystem or pathway that their identifiers have in BiGG, VMH, KEGG or MetaCyc, so a group may be only a fragment of its pathway.

- Coenzyme A + C10:0-Medium-chain length Polyhydroxyalkanoate. -> (R)-Hydroxydecanoyl-CoA + Medium-chain length Polyhydroxyalkanoate growing. in the cytosol. DPHAPC100, encoded by WP_091320157.1.
- (R)-Hydroxydecanoyl-CoA + Medium-chain length Polyhydroxyalkanoate growing. -> Coenzyme A + C10:0-Medium-chain length Polyhydroxyalkanoate. in the cytosol. PHAPC100, encoded by WP_091320155.1 or WP_091327808.1.
- (R)-3-Hydroxydodecanoyl-CoA + Medium-chain length Polyhydroxyalkanoate growing. -> Coenzyme A + C12:0-Medium-chain length Polyhydroxyalkanoate. in the cytosol. PHAPC120, encoded by WP_091320155.1 or WP_091327808.1.
- Coenzyme A + C12:0-Medium-chain length Polyhydroxyalkanoate. -> (R)-3-Hydroxydodecanoyl-CoA + Medium-chain length Polyhydroxyalkanoate growing. in the cytosol. DPHAPC120, encoded by WP_091320157.1.
- (R)-Hydroxydodecanoyl-5-en-CoA + Medium-chain length Polyhydroxyalkanoate growing. -> Coenzyme A + C12:1-Medium-chain length Polyhydroxyalkanoate. in the cytosol. PHAPC121, encoded by WP_091320155.1 or WP_091327808.1.
- Coenzyme A + C12:1-Medium-chain length Polyhydroxyalkanoate. -> (R)-Hydroxydodecanoyl-5-en-CoA + Medium-chain length Polyhydroxyalkanoate growing. in the cytosol. DPHAPC121, encoded by WP_091320157.1.
- (R)-3-hydroxytetradecanoyl-coa + Medium-chain length Polyhydroxyalkanoate growing. -> Coenzyme A + C14:0-Medium-chain length Polyhydroxyalkanoate. in the cytosol. PHAPC140, encoded by WP_091320155.1 or WP_091327808.1.
- Coenzyme A + C14:0-Medium-chain length Polyhydroxyalkanoate. -> (R)-3-hydroxytetradecanoyl-coa + Medium-chain length Polyhydroxyalkanoate growing. in the cytosol. DPHAPC140, encoded by WP_091320157.1.
- (R)-3-hydroxy-cis-myristol-7-eoyl-CoA + Medium-chain length Polyhydroxyalkanoate growing. -> Coenzyme A + C14:1-Medium-chain length Polyhydroxyalkanoate. in the cytosol. PHAPC141, encoded by WP_091320155.1 or WP_091327808.1.
- Coenzyme A + C14:1-Medium-chain length Polyhydroxyalkanoate. -> (R)-3-hydroxy-cis-myristol-7-eoyl-CoA + Medium-chain length Polyhydroxyalkanoate growing. in the cytosol. DPHAPC141, encoded by WP_091320157.1.
- (R)-Hydroxyhexanoyl-CoA + Medium-chain length Polyhydroxyalkanoate growing. -> Coenzyme A + C6:0-Medium-chain length Polyhydroxyalkanoate in the cytosol. PHAPC60, encoded by WP_091320155.1 or WP_091327808.1.
- Coenzyme A + C6:0-Medium-chain length Polyhydroxyalkanoate -> (R)-Hydroxyhexanoyl-CoA + Medium-chain length Polyhydroxyalkanoate growing. in the cytosol. DPHAPC60, encoded by WP_091320157.1.
- (R)-Hydroxyoctanoyl-CoA + Medium-chain length Polyhydroxyalkanoate growing. -> Coenzyme A + C8:0-Medium-chain length Polyhydroxyalkanoate. in the cytosol. PHAPC80, encoded by WP_091320155.1 or WP_091327808.1.
- Coenzyme A + C8:0-Medium-chain length Polyhydroxyalkanoate. -> (R)-Hydroxyoctanoyl-CoA + Medium-chain length Polyhydroxyalkanoate growing. in the cytosol. DPHAPC80, encoded by WP_091320157.1.

Genes: WP_091320157.1, WP_091320155.1, WP_091327808.1